CMP-3-deoxy-D-manno-octulosonate biosynthesis in Hymenobacter mucosus

Class: Nucleotide-sugar biosynthesis. Proteins placed by automatic annotation (unreviewed entries).

Sub-pathway: CMP-3-deoxy-D-manno-octulosonate from 3-deoxy-D-manno-octulosonate and CTP
Step 1 of 1: 3-deoxy-manno-octulosonate cytidylyltransferase (EC 2.7.7.38). Genes: kdsB (SAMN06269173_104172, A0A238XJK4)
  3-deoxy-alpha-D-manno-oct-2-ulosonate + CTP = CMP-3-deoxy-beta-D-manno-octulosonate + diphosphate [RHEA:23448]
